One subsystem of EMBL GEMs Solirubrum puertoriconensis MC1A, a genome-scale metabolic model of Solirubrum puertoriconensis MC1A: 137 reactions and 16 genes.
The model file names no subsystems; reactions are grouped by the subsystem or pathway that their identifiers have in BiGG, VMH, KEGG or MetaCyc, so a group may be only a fragment of its pathway.

reaction | equation | compartment | EC | gene rule | PMID
Acyl-(acyl carrier protein):phosphate acyltransferase (C12:0) | Dodecanoyl-ACP (n-C12:0ACP) + H+ + Phosphate -> Acyl carrier protein + Dodecanoly-phosphate (n-C12:0) | cytosol | - | WP_059071148.1 | -
Acyl-phosphate:glycerol-3-phosphate acyltransferase (C12:0) | Dodecanoly-phosphate (n-C12:0) + Glycerol 3-phosphate -> 1-dodecanoyl-sn-glycerol 3-phosphate + H+ + Phosphate | cytosol | - | WP_059072040.1 | -
1-tetradecanoyl-sn-glycerol 3-phosphate O-acyltransferase (n-C12:0) | 1-dodecanoyl-sn-glycerol 3-phosphate + Dodecanoyl-ACP (n-C12:0ACP) -> Acyl carrier protein + 1,2-didodecanoyl-sn-glycerol 3-phosphate | cytosol | 2.3.1.51 | WP_078063331.1 | -
CDP-diacylglycerol synthetase (n-C12:0) | CTP + H+ + 1,2-didodecanoyl-sn-glycerol 3-phosphate -> CDP-1,2-didodecanoylglycerol + Diphosphate | cytosol | 2.7.7.41 | WP_059067099.1 or WP_059071757.1 | -
Phosphatidylglycerol synthase (n-C12:0) | CDP-1,2-didodecanoylglycerol + Glycerol 3-phosphate -> CMP + H+ + Phosphatidylglycerophosphate (didodecanoyl, n-C12:0) | cytosol | 2.7.8.5 | - | -
Phosphatidylglycerol phosphate phosphatase (n-C14:0) | H2O + Phosphatidylglycerophosphate (didodecanoyl, n-C12:0) -> Phosphatidylglycerol (didodecanoyl, n-C12:0) + Phosphate | cytosol | 3.1.3.27 | WP_078063028.1 | -
Phosphatidylserine syntase (n-C12:0) | CDP-1,2-didodecanoylglycerol + L-Serine -> CMP + H+ + Phosphatidylserine (didodecanoyl, n-C12:0) | cytosol | 2.7.8.8 | WP_059067035.1 | -
Phosphatidylserine decarboxylase (n-C12:0) | H+ + Phosphatidylserine (didodecanoyl, n-C12:0) -> CO2 + Phosphatidylethanolamine (didodecanoyl, n-C12:0) | cytosol | 4.1.1.65 | WP_059071758.1 | -
Phosphatidate phosphatase (n-C12:0) | H2O + 1,2-didodecanoyl-sn-glycerol 3-phosphate -> 1,2-Diacyl-sn-glycerol (didodecanoyl, n-C12:0) + Phosphate | cytosol | - | WP_078063028.1 | -
Diacylglycerol kinase (n-C12:0) | 1,2-Diacyl-sn-glycerol (didodecanoyl, n-C12:0) + ATP -> ADP + H+ + 1,2-didodecanoyl-sn-glycerol 3-phosphate | cytosol | - | WP_078063313.1 | -
Acylphosphatase (C12:0) | Dodecanoly-phosphate (n-C12:0) + H2O -> Dodecanoate (n-C12:0) + 2 H+ + Phosphate | cytosol | - | WP_059067457.1 | -
Acyl-(acyl carrier protein):phosphate acyltransferase (C14:0) | H+ + Myristoyl-ACP (n-C14:0ACP) + Phosphate -> Acyl carrier protein + Tetradecanoyl-phosphate (n-C14:0) | cytosol | - | WP_059071148.1 | -
Acyl-phosphate:glycerol-3-phosphate acyltransferase (C14:0) | Glycerol 3-phosphate + Tetradecanoyl-phosphate (n-C14:0) -> 1-tetradecanoyl-sn-glycerol 3-phosphate + H+ + Phosphate | cytosol | - | WP_059072040.1 | -
1-tetradecanoyl-sn-glycerol 3-phosphate O-acyltransferase (n-C14:0) | 1-tetradecanoyl-sn-glycerol 3-phosphate + Myristoyl-ACP (n-C14:0ACP) -> Acyl carrier protein + 1,2-ditetradecanoyl-sn-glycerol 3-phosphate | cytosol | 2.3.1.51 | WP_078063331.1 | -
CDP-diacylglycerol synthetase (n-C14:0) | CTP + H+ + 1,2-ditetradecanoyl-sn-glycerol 3-phosphate -> CDP-1,2-ditetradecanoylglycerol + Diphosphate | cytosol | 2.7.7.41 | WP_059067099.1 or WP_059071757.1 | -
Phosphatidylglycerol synthase (n-C14:0) | CDP-1,2-ditetradecanoylglycerol + Glycerol 3-phosphate -> CMP + H+ + Phosphatidylglycerophosphate (ditetradecanoyl, n-C14:0) | cytosol | - | - | -
Phosphatidylglycerol phosphate phosphatase (n-C14:0) | H2O + Phosphatidylglycerophosphate (ditetradecanoyl, n-C14:0) -> Phosphatidylglycerol (ditetradecanoyl, n-C14:0) + Phosphate | cytosol | - | WP_078063028.1 | -
Phosphatidylserine syntase (n-C14:0) | CDP-1,2-ditetradecanoylglycerol + L-Serine -> CMP + H+ + Phosphatidylserine (ditetradecanoyl, n-C14:0) | cytosol | - | WP_059067035.1 | -
Phosphatidylserine decarboxylase (n-C14:0) | H+ + Phosphatidylserine (ditetradecanoyl, n-C14:0) -> CO2 + Phosphatidylethanolamine (ditetradecanoyl, n-C14:0) | cytosol | - | WP_059071758.1 | -
Phosphatidate phosphatase (n-C14:0) | H2O + 1,2-ditetradecanoyl-sn-glycerol 3-phosphate -> 1,2-Diacyl-sn-glycerol (ditetradecanoyl, n-C14:0) + Phosphate | cytosol | - | WP_078063028.1 | -
Diacylglycerol kinase (n-C14:0) | 1,2-Diacyl-sn-glycerol (ditetradecanoyl, n-C14:0) + ATP -> ADP + H+ + 1,2-ditetradecanoyl-sn-glycerol 3-phosphate | cytosol | - | WP_078063313.1 | -
Acylphosphatase (C14:0) | H2O + Tetradecanoyl-phosphate (n-C14:0) -> 2 H+ + Phosphate + Tetradecanoate (n-C14:0) | cytosol | - | WP_059067457.1 | -
Acyl-(acyl carrier protein):phosphate acyltransferase (C14:1) | H+ + Phosphate + Cis-tetradec-7-enoyl-[acyl-carrier protein] (n-C14:1) -> Acyl carrier protein + Tetradecanoyl-phosphate (n-C14:1) | cytosol | - | WP_059071148.1 | -
Acyl-phosphate:glycerol-3-phosphate acyltransferase (C14:1) | Glycerol 3-phosphate + Tetradecanoyl-phosphate (n-C14:1) -> 1-tetradec-7-enoyl-sn-glycerol 3-phosphate + H+ + Phosphate | cytosol | - | WP_059072040.1 | -
1-tetradec-7-enoyl-sn-glycerol 3-phosphate O-acyltransferase (n-C14:1) | 1-tetradec-7-enoyl-sn-glycerol 3-phosphate + Cis-tetradec-7-enoyl-[acyl-carrier protein] (n-C14:1) -> Acyl carrier protein + 1,2-ditetradec-7-enoyl-sn-glycerol 3-phosphate | cytosol | 2.3.1.51 | WP_078063331.1 | -
CDP-diacylglycerol synthetase (n-C14:1) | CTP + H+ + 1,2-ditetradec-7-enoyl-sn-glycerol 3-phosphate -> CDP-1,2-ditetradec-7-enoylglycerol + Diphosphate | cytosol | 2.7.7.41 | WP_059071757.1 | -
Phosphatidylglycerol synthase (n-C14:1) | CDP-1,2-ditetradec-7-enoylglycerol + Glycerol 3-phosphate -> CMP + H+ + Phosphatidylglycerophosphate (ditetradec-7-enoyl, n-C14:1) | cytosol | - | - | -
Phosphatidylglycerol phosphate phosphatase (n-C14:1) | H2O + Phosphatidylglycerophosphate (ditetradec-7-enoyl, n-C14:1) -> Phosphatidylglycerol (ditetradec-7-enoyl, n-C14:1) + Phosphate | cytosol | - | WP_078063028.1 | -
Phosphatidylserine syntase (n-C14:1) | CDP-1,2-ditetradec-7-enoylglycerol + L-Serine -> CMP + H+ + Phosphatidylserine (ditetradec-7-enoyl, n-C14:1) | cytosol | - | - | -
Phosphatidylserine decarboxylase (n-C14:1) | H+ + Phosphatidylserine (ditetradec-7-enoyl, n-C14:1) -> CO2 + Phosphatidylethanolamine (ditetradec-7-enoyl, n-C14:1) | cytosol | - | WP_059071758.1 | -
Phosphatidate phosphatase (n-C14:1) | H2O + 1,2-ditetradec-7-enoyl-sn-glycerol 3-phosphate -> 1,2-Diacyl-sn-glycerol (ditetradec-7-enoyl, n-C14:1) + Phosphate | cytosol | - | WP_078063028.1 | -
Diacylglycerol kinase (n-C14:1) | 1,2-Diacyl-sn-glycerol (ditetradec-7-enoyl, n-C14:1) + ATP -> ADP + H+ + 1,2-ditetradec-7-enoyl-sn-glycerol 3-phosphate | cytosol | - | WP_078063313.1 | -
Acylphosphatase (C14:1) | H2O + Tetradecanoyl-phosphate (n-C14:1) -> 2 H+ + Phosphate + Tetradecenoate (n-C14:1) | cytosol | - | WP_059067457.1 | -
Acyl-(acyl carrier protein):phosphate acyltransferase (C16:0) | H+ + Palmitoyl-ACP (n-C16:0ACP) + Phosphate -> Acyl carrier protein + Hexadecanoyl-phosphate (n-C16:0) | cytosol | - | WP_059071148.1 | -
Acyl-phosphate:glycerol-3-phosphate acyltransferase (C16:0) | Glycerol 3-phosphate + Hexadecanoyl-phosphate (n-C16:0) -> 1-hexadecanoyl-sn-glycerol 3-phosphate + H+ + Phosphate | cytosol | - | WP_059072040.1 | -
1-hexadecanoyl-sn-glycerol 3-phosphate O-acyltransferase (n-C16:0) | 1-hexadecanoyl-sn-glycerol 3-phosphate + Palmitoyl-ACP (n-C16:0ACP) -> Acyl carrier protein + 1,2-dihexadecanoyl-sn-glycerol 3-phosphate | cytosol | 2.3.1.51 | WP_078063331.1 | -
CDP-diacylglycerol synthetase (n-C16:0) | CTP + H+ + 1,2-dihexadecanoyl-sn-glycerol 3-phosphate -> CDP-1,2-dihexadecanoylglycerol + Diphosphate | cytosol | 2.7.7.41 | WP_059067099.1 or WP_059071757.1 | -
Phosphatidylglycerol synthase (n-C16:0) | CDP-1,2-dihexadecanoylglycerol + Glycerol 3-phosphate -> CMP + H+ + Phosphatidylglycerophosphate (dihexadecanoyl, n-C16:0) | cytosol | 2.7.8.5 | - | -
Phosphatidylglycerol phosphate phosphatase (n-C16:0) | H2O + Phosphatidylglycerophosphate (dihexadecanoyl, n-C16:0) -> Phosphatidylglycerol (dihexadecanoyl, n-C16:0) + Phosphate | cytosol | 3.1.3.27 | WP_078063028.1 | -
Phosphatidylserine syntase (n-C16:0) | CDP-1,2-dihexadecanoylglycerol + L-Serine -> CMP + H+ + Phosphatidylserine (dihexadecanoyl, n-C16:0) | cytosol | 2.7.8.8 | WP_059067035.1 | -
Phosphatidylserine decarboxylase (n-C16:0) | H+ + Phosphatidylserine (dihexadecanoyl, n-C16:0) -> CO2 + Phosphatidylethanolamine (dihexadecanoyl, n-C16:0) | cytosol | 4.1.1.65 | WP_059071758.1 | -
Phosphatidate phosphatase (n-C16:0) | H2O + 1,2-dihexadecanoyl-sn-glycerol 3-phosphate -> 1,2-Diacyl-sn-glycerol (dihexadecanoyl, n-C16:0) + Phosphate | cytosol | 3.1.3.4 | WP_078063028.1 | -
Diacylglycerol kinase (n-C16:0) | 1,2-Diacyl-sn-glycerol (dihexadecanoyl, n-C16:0) + ATP -> ADP + H+ + 1,2-dihexadecanoyl-sn-glycerol 3-phosphate | cytosol | 2.7.1.107 | WP_078063313.1 | -
Acylphosphatase (C16:0) | H2O + Hexadecanoyl-phosphate (n-C16:0) -> 2 H+ + Hexadecanoate (n-C16:0) + Phosphate | cytosol | - | WP_059067457.1 | -
Acyl-(acyl carrier protein):phosphate acyltransferase (C16:1) | H+ + Cis-hexadec-9-enoyl-[acyl-carrier protein] (n-C16:1) + Phosphate -> Acyl carrier protein + Hexadecanoyl-phosphate (n-C16:1) | cytosol | - | WP_059071148.1 | -
Acyl-phosphate:glycerol-3-phosphate acyltransferase (C16:1) | Glycerol 3-phosphate + Hexadecanoyl-phosphate (n-C16:1) -> 1-hexadec-9-enoyl-sn-glycerol 3-phosphate + H+ + Phosphate | cytosol | - | WP_059072040.1 | -
1-hexadec-7-enoyl-sn-glycerol 3-phosphate O-acyltransferase (n-C16:1) | 1-hexadec-9-enoyl-sn-glycerol 3-phosphate + Cis-hexadec-9-enoyl-[acyl-carrier protein] (n-C16:1) -> Acyl carrier protein + 1,2-dihexadec-9-enoyl-sn-glycerol 3-phosphate | cytosol | 2.3.1.51 | WP_078063331.1 | -
CDP-diacylglycerol synthetase (n-C16:1) | CTP + H+ + 1,2-dihexadec-9-enoyl-sn-glycerol 3-phosphate -> CDP-1,2-dihexadec-9-enoylglycerol + Diphosphate | cytosol | 2.7.7.41 | WP_059067099.1 or WP_059071757.1 | -
Phosphatidylglycerol synthase (n-C16:1) | CDP-1,2-dihexadec-9-enoylglycerol + Glycerol 3-phosphate -> CMP + H+ + Phosphatidylglycerophosphate (dihexadec-9-enoyl, n-C16:1) | cytosol | 2.7.8.5 | - | -
Phosphatidylglycerol phosphate phosphatase (n-C16:1) | H2O + Phosphatidylglycerophosphate (dihexadec-9-enoyl, n-C16:1) -> Phosphatidylglycerol (dihexadec-9-enoyl, n-C16:1) + Phosphate | cytosol | 3.1.3.27 | WP_078063028.1 | -
Phosphatidylserine syntase (n-C16:1) | CDP-1,2-dihexadec-9-enoylglycerol + L-Serine -> CMP + H+ + Phosphatidylserine (dihexadec-9-enoyl, n-C16:1) | cytosol | 2.7.8.8 | WP_059067035.1 | -
Phosphatidylserine decarboxylase (n-C16:1) | H+ + Phosphatidylserine (dihexadec-9-enoyl, n-C16:1) -> CO2 + Phosphatidylethanolamine (dihexadec-9enoyl, n-C16:1) | cytosol | 4.1.1.65 | WP_059071758.1 | -
Phosphatidate phosphatase (n-C16:1) | H2O + 1,2-dihexadec-9-enoyl-sn-glycerol 3-phosphate -> 1,2-Diacyl-sn-glycerol (dihexadec-9-enoyl, n-C16:1) + Phosphate | cytosol | - | WP_078063028.1 | -
Diacylglycerol kinase (n-C16:1) | 1,2-Diacyl-sn-glycerol (dihexadec-9-enoyl, n-C16:1) + ATP -> ADP + H+ + 1,2-dihexadec-9-enoyl-sn-glycerol 3-phosphate | cytosol | - | WP_078063313.1 | -
Acylphosphatase (C16:1) | H2O + Hexadecanoyl-phosphate (n-C16:1) -> 2 H+ + Hexadecenoate (n-C16:1) + Phosphate | cytosol | - | WP_059067457.1 | -
Acyl-(acyl carrier protein):phosphate acyltransferase (C18:0) | H+ + Octadecanoyl-ACP (n-C18:0ACP) + Phosphate -> Acyl carrier protein + Octadecanoyl-phosphate (n-C18:0) | cytosol | - | WP_059071148.1 | -
Acyl-phosphate:glycerol-3-phosphate acyltransferase (C18:0) | Glycerol 3-phosphate + Octadecanoyl-phosphate (n-C18:0) -> 1-octadecanoyl-sn-glycerol 3-phosphate + H+ + Phosphate | cytosol | - | WP_059072040.1 | -
1-octadecanoyl-sn-glycerol 3-phosphate O-acyltransferase (n-C18:0) | 1-octadecanoyl-sn-glycerol 3-phosphate + Octadecanoyl-ACP (n-C18:0ACP) -> Acyl carrier protein + 1,2-dioctadecanoyl-sn-glycerol 3-phosphate | cytosol | 2.3.1.51 | WP_078063331.1 | -
CDP-diacylglycerol synthetase (n-C18:0) | CTP + H+ + 1,2-dioctadecanoyl-sn-glycerol 3-phosphate -> CDP-1,2-dioctadecanoylglycerol + Diphosphate | cytosol | 2.7.7.41 | WP_059067099.1 or WP_059071757.1 | -
Phosphatidylglycerol synthase (n-C18:0) | CDP-1,2-dioctadecanoylglycerol + Glycerol 3-phosphate -> CMP + H+ + Phosphatidylglycerophosphate (dioctadecanoyl, n-C18:0) | cytosol | 2.7.8.5 | - | -
Phosphatidylglycerol phosphate phosphatase (n-C18:0) | H2O + Phosphatidylglycerophosphate (dioctadecanoyl, n-C18:0) -> Phosphatidylglycerol (dioctadecanoyl, n-C18:0) + Phosphate | cytosol | 3.1.3.27 | WP_078063028.1 | -
Phosphatidylserine syntase (n-C18:0) | CDP-1,2-dioctadecanoylglycerol + L-Serine -> CMP + H+ + Phosphatidylserine (dioctadecanoyl, n-C18:0) | cytosol | 2.7.8.8 | WP_059067035.1 | -
Phosphatidylserine decarboxylase (n-C18:0) | H+ + Phosphatidylserine (dioctadecanoyl, n-C18:0) -> CO2 + Phosphatidylethanolamine (dioctadecanoyl, n-C18:0) | cytosol | 4.1.1.65 | WP_059071758.1 | -
Phosphatidate phosphatase (n-C18:0) | H2O + 1,2-dioctadecanoyl-sn-glycerol 3-phosphate -> 1,2-Diacyl-sn-glycerol (dioctadecanoyl, n-C18:0) + Phosphate | cytosol | - | WP_078063028.1 | -
Diacylglycerol kinase (n-C18:0) | 1,2-Diacyl-sn-glycerol (dioctadecanoyl, n-C18:0) + ATP -> ADP + H+ + 1,2-dioctadecanoyl-sn-glycerol 3-phosphate | cytosol | - | WP_078063313.1 | -
Acylphosphatase (C18:0) | H2O + Octadecanoyl-phosphate (n-C18:0) -> 2 H+ + Octadecanoate (n-C18:0) + Phosphate | cytosol | - | WP_059067457.1 | -
Acyl-(acyl carrier protein):phosphate acyltransferase (C18:1) | H+ + Cis-octadec-11-enoyl-[acyl-carrier protein] (n-C18:1) + Phosphate -> Acyl carrier protein + Octadecanoyl-phosphate (n-C18:1) | cytosol | - | WP_059071148.1 | -
Acyl-phosphate:glycerol-3-phosphate acyltransferase (C18:1) | Glycerol 3-phosphate + Octadecanoyl-phosphate (n-C18:1) -> 1-octadec-11-enoyl-sn-glycerol 3-phosphate + H+ + Phosphate | cytosol | - | WP_059072040.1 | -
1-octadec-7-enoyl-sn-glycerol 3-phosphate O-acyltransferase (n-C18:1) | 1-octadec-11-enoyl-sn-glycerol 3-phosphate + Cis-octadec-11-enoyl-[acyl-carrier protein] (n-C18:1) -> Acyl carrier protein + 1,2-dioctadec-11-enoyl-sn-glycerol 3-phosphate | cytosol | 2.3.1.51 | WP_078063331.1 | -
CDP-diacylglycerol synthetase (n-C18:1) | CTP + H+ + 1,2-dioctadec-11-enoyl-sn-glycerol 3-phosphate -> CDP-1,2-dioctadec-11-enoylglycerol + Diphosphate | cytosol | 2.7.7.41 | WP_059067099.1 or WP_059071757.1 | -
Phosphatidylglycerol synthase (n-C18:1) | CDP-1,2-dioctadec-11-enoylglycerol + Glycerol 3-phosphate -> CMP + H+ + Phosphatidylglycerophosphate (dioctadec-11-enoyl, n-C18:1) | cytosol | 2.7.8.5 | - | -
Phosphatidylglycerol phosphate phosphatase (n-C18:1) | H2O + Phosphatidylglycerophosphate (dioctadec-11-enoyl, n-C18:1) -> Phosphatidylglycerol (dioctadec-11-enoyl, n-C18:1) + Phosphate | cytosol | 3.1.3.27 | WP_078063028.1 | -
Phosphatidylserine syntase (n-C18:1) | CDP-1,2-dioctadec-11-enoylglycerol + L-Serine -> CMP + H+ + Phosphatidylserine (dioctadec-11-enoyl, n-C18:1) | cytosol | 2.7.8.8 | WP_059067035.1 | -
Phosphatidylserine decarboxylase (n-C18:1) | H+ + Phosphatidylserine (dioctadec-11-enoyl, n-C18:1) -> CO2 + Phosphatidylethanolamine (dioctadec-11-enoyl, n-C18:1) | cytosol | 4.1.1.65 | WP_059071758.1 | -
Phosphatidate phosphatase (n-C18:1) | H2O + 1,2-dioctadec-11-enoyl-sn-glycerol 3-phosphate -> 1,2-Diacyl-sn-glycerol (dioctadec-11-enoyl, n-C18:1) + Phosphate | cytosol | - | WP_078063028.1 | -
Diacylglycerol kinase (n-C18:1) | 1,2-Diacyl-sn-glycerol (dioctadec-11-enoyl, n-C18:1) + ATP -> ADP + H+ + 1,2-dioctadec-11-enoyl-sn-glycerol 3-phosphate | cytosol | - | WP_078063313.1 | -
Acylphosphatase (C18:1) | H2O + Octadecanoyl-phosphate (n-C18:1) -> 2 H+ + Octadecenoate (n-C18:1) + Phosphate | cytosol | - | WP_059067457.1 | -
Glycerophosphodiester phosphodiesterase (Glycerophosphoglycerol) | Glycerophosphoglycerol + H2O -> Glycerol + Glycerol 3-phosphate + H+ | cytosol | 3.1.4.46 | WP_059072737.1 or WP_078062803.1 | -
Glycerol-3-phosphate acyltransferase (C12:0) | Dodecanoyl-ACP (n-C12:0ACP) + Glycerol 3-phosphate -> 1-dodecanoyl-sn-glycerol 3-phosphate + Acyl carrier protein | cytosol | 2.3.1.15 | WP_059071148.1 | -
Glycerol-3-phosphate acyltransferase (C14:0) | Glycerol 3-phosphate + Myristoyl-ACP (n-C14:0ACP) -> 1-tetradecanoyl-sn-glycerol 3-phosphate + Acyl carrier protein | cytosol | 2.3.1.15 | WP_059071148.1 | -
Glycerol-3-phosphate acyltransferase (C16:0) | Glycerol 3-phosphate + Palmitoyl-ACP (n-C16:0ACP) -> 1-hexadecanoyl-sn-glycerol 3-phosphate + Acyl carrier protein | cytosol | 2.3.1.15 | WP_059067688.1 or WP_059071148.1 | -
Glycerol-3-phosphate acyltransferase (C16:1) | Glycerol 3-phosphate + Cis-hexadec-9-enoyl-[acyl-carrier protein] (n-C16:1) -> 1-hexadec-9-enoyl-sn-glycerol 3-phosphate + Acyl carrier protein | cytosol | 2.3.1.15 | WP_059067688.1 or WP_059071148.1 | -
Glycerol-3-phosphate acyltransferase (C18:0) | Glycerol 3-phosphate + Octadecanoyl-ACP (n-C18:0ACP) -> 1-octadecanoyl-sn-glycerol 3-phosphate + Acyl carrier protein | cytosol | 2.3.1.15 | WP_059067688.1 or WP_059071148.1 | -
Glycerol-3-phosphate acyltransferase (C18:1) | Glycerol 3-phosphate + Cis-octadec-11-enoyl-[acyl-carrier protein] (n-C18:1) -> 1-octadec-11-enoyl-sn-glycerol 3-phosphate + Acyl carrier protein | cytosol | 2.3.1.15 | WP_059067688.1 or WP_059071148.1 | -
Glycerol-3-phosphate dehydrogenase (NAD) | Glycerol 3-phosphate + NAD+ <-> Dihydroxyacetone phosphate + H+ + NADH | cytosol | 1.1.1.94 | WP_059070699.1 | -
Phosphatidylglycerol phosphate phosphatase (periplasm, n-C14:0) | H2O + Phosphatidylglycerophosphate (didodecanoyl, n-C12:0) -> Phosphatidylglycerol (didodecanoyl, n-C12:0) + Phosphate | periplasm | 3.1.3.27 | WP_078063028.1 | -
Phospholipase A2 (phosphatidylglycerol, n-C12:0) (periplasm) | H2O + Phosphatidylglycerol (didodecanoyl, n-C12:0) -> 1-Acyl-sn-glycero-3-phosphoglycerol (n-C12:0) + Dodecanoate (n-C12:0) + H+ | periplasm | - | - | -
Lysophospholipase L1 (2-acylglycerophosphoglycerol, n-C12:0) (periplasm) | 1-Acyl-sn-glycero-3-phosphoglycerol (n-C12:0) + H2O -> Dodecanoate (n-C12:0) + Glycerophosphoglycerol + H+ | periplasm | - | WP_059068724.1 or WP_078063312.1 | -
Phosphatidylglycerol phosphate phosphatase (periplasm, n-C14:0) | H2O + Phosphatidylglycerophosphate (ditetradecanoyl, n-C14:0) -> Phosphatidylglycerol (ditetradecanoyl, n-C14:0) + Phosphate | periplasm | - | WP_078063028.1 | -
Phospholipase A2 (phosphatidylglycerol, n-C14:0) (periplasm) | H2O + Phosphatidylglycerol (ditetradecanoyl, n-C14:0) -> 1-Acyl-sn-glycero-3-phosphoglycerol (n-C14:0) + H+ + Tetradecanoate (n-C14:0) | periplasm | - | - | -
Lysophospholipase L1 (2-acylglycerophosphoglycerol, n-C14:0) (periplasm) | 1-Acyl-sn-glycero-3-phosphoglycerol (n-C14:0) + H2O -> Glycerophosphoglycerol + H+ + Tetradecanoate (n-C14:0) | periplasm | - | WP_059068724.1 or WP_078063312.1 | -
Phosphatidylglycerol phosphate phosphatase (periplasm, n-C14:1) | H2O + Phosphatidylglycerophosphate (ditetradec-7-enoyl, n-C14:1) -> Phosphatidylglycerol (ditetradec-7-enoyl, n-C14:1) + Phosphate | periplasm | - | WP_078063028.1 | -
Phospholipase A2 (phosphatidylglycerol, n-C14:1) (periplasm) | H2O + Phosphatidylglycerol (ditetradec-7-enoyl, n-C14:1) -> 1-Acyl-sn-glycero-3-phosphoglycerol (n-C14:1) + H+ + Tetradecenoate (n-C14:1) | periplasm | - | - | -
Lysophospholipase L1 (2-acylglycerophosphoglycerol, n-C14:1) (periplasm) | 1-Acyl-sn-glycero-3-phosphoglycerol (n-C14:1) + H2O -> Glycerophosphoglycerol + H+ + Tetradecenoate (n-C14:1) | periplasm | - | WP_059068724.1 or WP_078063312.1 | -
Phosphatidylglycerol phosphate phosphatase (periplasm, n-C16:0) | H2O + Phosphatidylglycerophosphate (dihexadecanoyl, n-C16:0) -> Phosphatidylglycerol (dihexadecanoyl, n-C16:0) + Phosphate | periplasm | 3.1.3.27 | WP_078063028.1 | -
Phospholipase A2 (phosphatidylglycerol, n-C16:0) (periplasm) | H2O + Phosphatidylglycerol (dihexadecanoyl, n-C16:0) -> 1-Acyl-sn-glycero-3-phosphoglycerol (n-C16:0) + H+ + Hexadecanoate (n-C16:0) | periplasm | - | - | -
Lysophospholipase L1 (2-acylglycerophosphoglycerol, n-C16:0) (periplasm) | 1-Acyl-sn-glycero-3-phosphoglycerol (n-C16:0) + H2O -> Glycerophosphoglycerol + H+ + Hexadecanoate (n-C16:0) | periplasm | - | WP_059068724.1 or WP_078063312.1 | -
Phosphatidylglycerol phosphate phosphatase (periplasm, n-C16:1) | H2O + Phosphatidylglycerophosphate (dihexadec-9-enoyl, n-C16:1) -> Phosphatidylglycerol (dihexadec-9-enoyl, n-C16:1) + Phosphate | periplasm | 3.1.3.27 | WP_078063028.1 | -
Phospholipase A2 (phosphatidylglycerol, n-C16:1) (periplasm) | H2O + Phosphatidylglycerol (dihexadec-9-enoyl, n-C16:1) -> 1-Acyl-sn-glycero-3-phosphoglycerol (n-C16:1) + H+ + Hexadecenoate (n-C16:1) | periplasm | - | - | -
Lysophospholipase L1 (2-acylglycerophosphoglycerol, n-C16:1) (periplasm) | 1-Acyl-sn-glycero-3-phosphoglycerol (n-C16:1) + H2O -> Glycerophosphoglycerol + H+ + Hexadecenoate (n-C16:1) | periplasm | - | WP_059068724.1 or WP_078063312.1 | -
Phosphatidylglycerol phosphate phosphatase (periplasm, n-C18:0) | H2O + Phosphatidylglycerophosphate (dioctadecanoyl, n-C18:0) -> Phosphatidylglycerol (dioctadecanoyl, n-C18:0) + Phosphate | periplasm | 3.1.3.27 | WP_078063028.1 | -
Phospholipase A2 (phosphatidylglycerol, n-C18:0) (periplasm) | H2O + Phosphatidylglycerol (dioctadecanoyl, n-C18:0) -> 1-Acyl-sn-glycero-3-phosphoglycerol (n-C18:0) + H+ + Octadecanoate (n-C18:0) | periplasm | - | - | -
Lysophospholipase L1 (2-acylglycerophosphoglycerol, n-C18:0) (periplasm) | 1-Acyl-sn-glycero-3-phosphoglycerol (n-C18:0) + H2O -> Glycerophosphoglycerol + H+ + Octadecanoate (n-C18:0) | periplasm | - | WP_059068724.1 or WP_078063312.1 | -
Phosphatidylglycerol phosphate phosphatase (periplasm, n-C18:1) | H2O + Phosphatidylglycerophosphate (dioctadec-11-enoyl, n-C18:1) -> Phosphatidylglycerol (dioctadec-11-enoyl, n-C18:1) + Phosphate | periplasm | 3.1.3.27 | WP_078063028.1 | -
Cardiolipin synthase (periplasmic, n-C18:1) | 2 Phosphatidylglycerol (dioctadec-11-enoyl, n-C18:1) <-> Cardiolipin (tetraoctadec-11-enoyl, n-C18:1) + Glycerol | periplasm | - | - | -
Cardiolipin hydrolase (periplasm, n-C18:1) | Cardiolipin (tetraoctadec-11-enoyl, n-C18:1) + H2O -> H+ + 1,2-dioctadec-11-enoyl-sn-glycerol 3-phosphate + Phosphatidylglycerol (dioctadec-11-enoyl, n-C18:1) | periplasm | - | - | -
Phosphatidate phosphatase (periplasmic, n-C18:1) | H2O + 1,2-dioctadec-11-enoyl-sn-glycerol 3-phosphate -> 1,2-Diacyl-sn-glycerol (dioctadec-11-enoyl, n-C18:1) + Phosphate | periplasm | - | WP_078063028.1 | -
Phospholipase A2 (phosphatidate, n-C18:1) (periplasm) | H2O + 1,2-dioctadec-11-enoyl-sn-glycerol 3-phosphate -> 1-octadec-11-enoyl-sn-glycerol 3-phosphate + H+ + Octadecenoate (n-C18:1) | periplasm | - | - | -
Lysophospholipase L1 (2-acylglycerophosphotidate, n-C18:1) (periplasm) | 1-octadec-11-enoyl-sn-glycerol 3-phosphate + H2O -> Glycerol 3-phosphate + H+ + Octadecenoate (n-C18:1) | periplasm | - | WP_059068724.1 or WP_078063312.1 | -
Phospholipase A2 (phosphatidylglycerol, n-C18:1) (periplasm) | H2O + Phosphatidylglycerol (dioctadec-11-enoyl, n-C18:1) -> 1-Acyl-sn-glycero-3-phosphoglycerol (n-C18:1) + H+ + Octadecenoate (n-C18:1) | periplasm | - | - | -
Lysophospholipase L1 (2-acylglycerophosphoglycerol, n-C18:1) (periplasm) | 1-Acyl-sn-glycero-3-phosphoglycerol (n-C18:1) + H2O -> Glycerophosphoglycerol + H+ + Octadecenoate (n-C18:1) | periplasm | - | WP_059068724.1 or WP_078063312.1 | -
Phospholipase A2 (phosphatidate, n-C12:0) (periplasm) | H2O + 1,2-didodecanoyl-sn-glycerol 3-phosphate -> 1-dodecanoyl-sn-glycerol 3-phosphate + Dodecanoate (n-C12:0) + H+ | periplasm | 3.1.1.4 | - | -
Lysophospholipase L1 (2-acylglycerophosphotidate, n-C12:0) (periplasm) | 1-dodecanoyl-sn-glycerol 3-phosphate + H2O -> Dodecanoate (n-C12:0) + Glycerol 3-phosphate + H+ | periplasm | 3.1.1.5 | WP_059068724.1 or WP_078063312.1 | -
Phospholipase A2 (phosphatidate, n-C14:0) (periplasm) | H2O + 1,2-ditetradecanoyl-sn-glycerol 3-phosphate -> 1-tetradecanoyl-sn-glycerol 3-phosphate + H+ + Tetradecanoate (n-C14:0) | periplasm | 3.1.1.4 | - | -
Lysophospholipase L1 (2-acylglycerophosphotidate, n-C14:0) (periplasm) | 1-tetradecanoyl-sn-glycerol 3-phosphate + H2O -> Glycerol 3-phosphate + H+ + Tetradecanoate (n-C14:0) | periplasm | 3.1.1.5 | WP_059068724.1 or WP_078063312.1 | -
Phospholipase A2 (phosphatidate, n-C14:1) (periplasm) | H2O + 1,2-ditetradec-7-enoyl-sn-glycerol 3-phosphate -> 1-tetradec-7-enoyl-sn-glycerol 3-phosphate + H+ + Tetradecenoate (n-C14:1) | periplasm | 3.1.1.4 | - | -
Lysophospholipase L1 (2-acylglycerophosphotidate, n-C14:1) (periplasm) | 1-tetradec-7-enoyl-sn-glycerol 3-phosphate + H2O -> Glycerol 3-phosphate + H+ + Tetradecenoate (n-C14:1) | periplasm | 3.1.1.5 | WP_059068724.1 or WP_078063312.1 | -
Phospholipase A2 (phosphatidate, n-C16:0) (periplasm) | H2O + 1,2-dihexadecanoyl-sn-glycerol 3-phosphate -> 1-hexadecanoyl-sn-glycerol 3-phosphate + H+ + Hexadecanoate (n-C16:0) | periplasm | 3.1.1.4 | - | -
Lysophospholipase L1 (2-acylglycerophosphotidate, n-C16:0) (periplasm) | 1-hexadecanoyl-sn-glycerol 3-phosphate + H2O -> Glycerol 3-phosphate + H+ + Hexadecanoate (n-C16:0) | periplasm | 3.1.1.5 | WP_059068724.1 or WP_078063312.1 | -
Phospholipase A2 (phosphatidate, n-C16:1) (periplasm) | H2O + 1,2-dihexadec-9-enoyl-sn-glycerol 3-phosphate -> 1-hexadec-9-enoyl-sn-glycerol 3-phosphate + H+ + Hexadecenoate (n-C16:1) | periplasm | - | - | -
Lysophospholipase L1 (2-acylglycerophosphotidate, n-C16:1) (periplasm) | 1-hexadec-9-enoyl-sn-glycerol 3-phosphate + H2O -> Glycerol 3-phosphate + H+ + Hexadecenoate (n-C16:1) | periplasm | - | WP_059068724.1 or WP_078063312.1 | -
Phospholipase A2 (phosphatidate, n-C18:0) (periplasm) | H2O + 1,2-dioctadecanoyl-sn-glycerol 3-phosphate -> 1-octadecanoyl-sn-glycerol 3-phosphate + H+ + Octadecanoate (n-C18:0) | periplasm | 3.1.1.4 | - | -
Lysophospholipase L1 (2-acylglycerophosphotidate, n-C18:0) (periplasm) | 1-octadecanoyl-sn-glycerol 3-phosphate + H2O -> Glycerol 3-phosphate + H+ + Octadecanoate (n-C18:0) | periplasm | 3.1.1.5 | WP_059068724.1 or WP_078063312.1 | -
Phospholipase A2 (phosphatidylethanolamine, n-C12:0) (periplasm) | H2O + Phosphatidylethanolamine (didodecanoyl, n-C12:0) -> 1-Acyl-sn-glycero-3-phosphoethanolamine (n-C12:0) + Dodecanoate (n-C12:0) + H+ | periplasm | - | - | -
Lysophospholipase L1 (2-acylglycerophosphoethanolamine, n-C12:0) (periplasm) | 1-Acyl-sn-glycero-3-phosphoethanolamine (n-C12:0) + H2O -> Dodecanoate (n-C12:0) + Sn-Glycero-3-phosphoethanolamine + H+ | periplasm | - | WP_059068724.1 or WP_078063312.1 | -
Phospholipase A2 (phosphatidylethanolamine, n-C14:0) (periplasm) | H2O + Phosphatidylethanolamine (ditetradecanoyl, n-C14:0) -> 1-Acyl-sn-glycero-3-phosphoethanolamine (n-C14:0) + H+ + Tetradecanoate (n-C14:0) | periplasm | - | - | -
Lysophospholipase L1 (2-acylglycerophosphoethanolamine, n-C14:0) (periplasm) | 1-Acyl-sn-glycero-3-phosphoethanolamine (n-C14:0) + H2O -> Sn-Glycero-3-phosphoethanolamine + H+ + Tetradecanoate (n-C14:0) | periplasm | - | WP_059068724.1 or WP_078063312.1 | -
Phospholipase A2 (phosphatidylethanolamine, n-C14:1) (periplasm) | H2O + Phosphatidylethanolamine (ditetradec-7-enoyl, n-C14:1) -> 1-Acyl-sn-glycero-3-phosphoethanolamine (n-C14:1) + H+ + Tetradecenoate (n-C14:1) | periplasm | - | - | -
Lysophospholipase L1 (2-acylglycerophosphoethanolamine, n-C14:1) (periplasm) | 1-Acyl-sn-glycero-3-phosphoethanolamine (n-C14:1) + H2O -> Sn-Glycero-3-phosphoethanolamine + H+ + Tetradecenoate (n-C14:1) | periplasm | - | WP_059068724.1 or WP_078063312.1 | -
Phospholipase A2 (phosphatidylethanolamine, n-C16:0) (periplasm) | H2O + Phosphatidylethanolamine (dihexadecanoyl, n-C16:0) -> 1-Acyl-sn-glycero-3-phosphoethanolamine (n-C16:0) + H+ + Hexadecanoate (n-C16:0) | periplasm | - | - | -
Lysophospholipase L1 (2-acylglycerophosphoethanolamine, n-C16:0) (periplasm) | 1-Acyl-sn-glycero-3-phosphoethanolamine (n-C16:0) + H2O -> Sn-Glycero-3-phosphoethanolamine + H+ + Hexadecanoate (n-C16:0) | periplasm | - | WP_059068724.1 or WP_078063312.1 | -
Phospholipase A2 (phosphatidylethanolamine, n-C16:1) (periplasm) | H2O + Phosphatidylethanolamine (dihexadec-9enoyl, n-C16:1) -> 1-Acyl-sn-glycero-3-phosphoethanolamine (n-C16:1) + H+ + Hexadecenoate (n-C16:1) | periplasm | - | - | -
Lysophospholipase L1 (2-acylglycerophosphoethanolamine, n-C16:1) (periplasm) | 1-Acyl-sn-glycero-3-phosphoethanolamine (n-C16:1) + H2O -> Sn-Glycero-3-phosphoethanolamine + H+ + Hexadecenoate (n-C16:1) | periplasm | - | WP_059068724.1 or WP_078063312.1 | -
Phospholipase A2 (phosphatidylethanolamine, n-C18:0) (periplasm) | H2O + Phosphatidylethanolamine (dioctadecanoyl, n-C18:0) -> 1-Acyl-sn-glycero-3-phosphoethanolamine (n-C18:0) + H+ + Octadecanoate (n-C18:0) | periplasm | - | - | -
Lysophospholipase L1 (2-acylglycerophosphoethanolamine, n-C18:0) (periplasm) | 1-Acyl-sn-glycero-3-phosphoethanolamine (n-C18:0) + H2O -> Sn-Glycero-3-phosphoethanolamine + H+ + Octadecanoate (n-C18:0) | periplasm | - | WP_059068724.1 or WP_078063312.1 | -
Phospholipase A2 (phosphatidylethanolamine, n-C18:1) (periplasm) | H2O + Phosphatidylethanolamine (dioctadec-11-enoyl, n-C18:1) -> 1-Acyl-sn-glycero-3-phosphoethanolamine (n-C18:1) + H+ + Octadecenoate (n-C18:1) | periplasm | - | - | -
Lysophospholipase L1 (2-acylglycerophosphoethanolamine, n-C18:1) (periplasm) | 1-Acyl-sn-glycero-3-phosphoethanolamine (n-C18:1) + H2O -> Sn-Glycero-3-phosphoethanolamine + H+ + Octadecenoate (n-C18:1) | periplasm | - | WP_059068724.1 or WP_078063312.1 | -

Subsystem: Glycerophospholipid metabolism